Siroheme biosynthesis in Candidatus Reidiella endopervernicosa

Class: Porphyrin-containing compound metabolism. Proteins placed by automatic annotation (unreviewed entries).

Sub-pathway: precorrin-2 from uroporphyrinogen III
Step 1 of 1: uroporphyrinogen-III C-methyltransferase (EC 2.1.1.107); sirohydrochlorin ferrochelatase (EC 4.99.1.4); precorrin-2 dehydrogenase (EC 1.3.1.76). Genes: cobA (HUE57_10950, A0A6N0HWK8)
  uroporphyrinogen III + 2 S-adenosyl-L-methionine = precorrin-2 + 2 S-adenosyl-L-homocysteine + H(+) [RHEA:32459]
  siroheme + 2 H(+) = sirohydrochlorin + Fe(2+) [RHEA:24360]
  precorrin-2 + NAD(+) = sirohydrochlorin + NADH + 2 H(+) [RHEA:15613]
